# Base excision repair - Candidatus Nanogingivalaceae bacterium JCVI_28_bin.11
KEGG pathway nbj03410
Organism: Candidatus Nanogingivalaceae bacterium JCVI_28_bin.11 (Prokaryotes > Bacteria > Bacteria incertae sedis > unclassified Nanogingivalaceae)
Projected from a reference pathway through KEGG orthologs, so not all of it need apply to this organism.
Only part of this genome's gene assignments is listed here.
Class: Genetic Information Processing > Replication and repair

Genes:
- ligA (HXK95_002570): DNA ligase (NAD+) [K01972; EC 6.5.1.2]
- polA (HXK95_002805): DNA polymerase I [K02335; EC 2.7.7.7]
- recJ (HXK95_000690): single-stranded-DNA-specific exonuclease [K07462; EC 3.1.-.-]
- mutM (HXK95_000330): formamidopyrimidine-DNA glycosylase [K10563; EC 3.2.2.23, 4.2.99.18]
